One subsystem of Gut microbiome atlas model msp_0781, a genome-scale metabolic model of unclassified Christensenellaceae-Catabacteriaceae (metagenomic species pangenome msp_0781): 3 reactions.
The model file names no subsystems; reactions are grouped by the subsystem or pathway that their identifiers have in BiGG, VMH, KEGG or MetaCyc, so a group may be only a fragment of its pathway.

1. ATP:riboflavin 5'-phosphotransferase, EC 2.7.1.26
   ATP + Riboflavin -> ADP + FMN  (cytosol)

2. ATP:FMN adenylyltransferase, EC 2.7.7.2
   ATP + FMN -> PPi + FAD  (cytosol)

3. pyrimidine phosphatase, EC 3.1.3.-
   H2O + 5-Amino-6--5-phosphoribitylaminouracil -> Phosphate + H+ + 4--1-D-Ribitylamino-5-aminouracil  (cytosol)

Subsystem: Riboflavin metabolism